# Sulfur metabolism - Shewanella oncorhynchi
KEGG pathway sog00920
Organism: Shewanella oncorhynchi (Prokaryotes > Bacteria > other Gammaproteobacteria > Shewanella)
Derived from the reference map by orthology, which does not show that the pathway is active here.
Class: Metabolism > Energy metabolism

[Assimilatory sulfate reduction, sulfate => H2S (module M00176, complete in this genome)]
(1) Sulfate <=> Adenylyl sulfate. ATP + Sulfate <=> Diphosphate + Adenylyl sulfate (R00529, EC 2.7.7.4). Catalysed by sulfate adenylyltransferase subunit 1: cysN (RA178_04505); sulfate adenylyltransferase subunit 2: cysD (RA178_04500).
(2) Adenylyl sulfate => 3'-Phosphoadenylyl sulfate. ATP + Adenylyl sulfate <=> ADP + 3'-Phosphoadenylyl sulfate (R00509, EC 2.7.1.25). Catalysed by adenylylsulfate kinase: cysC (RA178_04515).
(3) 3'-Phosphoadenylyl sulfate => Sulfite. Thioredoxin + 3'-Phosphoadenylyl sulfate <=> Thioredoxin disulfide + Sulfite + Adenosine 3',5'-bisphosphate (R02021, EC 1.8.4.8). Catalysed by phosphoadenosine phosphosulfate reductase: RA178_04470.
(4) Sulfite <=> Hydrogen sulfide. Hydrogen sulfide + 3 NADP+ + 3 H2O <=> Sulfite + 3 NADPH + 3 H+ (R00858, EC 1.8.1.2). Catalysed by sulfite reductase (NADPH) flavoprotein alpha-component: RA178_04460; sulfite reductase (NADPH) hemoprotein beta-component: cysI (RA178_04465).

[Cysteine biosynthesis, serine => cysteine (module M00021, complete in this genome)]
(1) L-Serine => O-Acetyl-L-serine. L-Serine + Acetyl-CoA <=> O-Acetyl-L-serine + CoA (R00586, EC 2.3.1.30). Catalysed by serine O-acetyltransferase: cysE (RA178_10510).
(2) O-Acetyl-L-serine + Hydrogen sulfide => L-Cysteine. O-Acetyl-L-serine + Hydrogen sulfide <=> L-Cysteine + Acetate (R00897, EC 2.5.1.47). Catalysed by cysteine synthase: cysK (RA178_08615), RA178_11925.

[Further reactions]
- 3-(Methylthio)propanoyl-CoA => 3-(Methylthio)acryloyl-CoA. 3-(Methylthio)propanoyl-CoA + Acceptor <=> 3-(Methylthio)acryloyl-CoA + Reduced acceptor (R11130, EC 1.3.99.41). Catalysed by 3-(methylsulfanyl)propanoyl-CoA dehydrogenase: RA178_11190, RA178_13825.
- Thiosulfate => Tetrathionate. 2 Thiosulfate + 2 Ferricytochrome c <=> Tetrathionate + 2 Ferrocytochrome c (R00029, EC 1.8.2.2). Catalysed by thiosulfate dehydrogenase: RA178_02930.
- 3'-Phosphoadenylyl sulfate => Adenylyl sulfate. 3'-Phosphoadenylyl sulfate + H2O <=> Adenylyl sulfate + Orthophosphate (R00508, EC 3.1.3.7). Catalysed by 3'(2'), 5'-bisphosphate nucleotidase: cysQ (RA178_00905), cysQ (RA178_15025).
- O-Succinyl-L-homoserine + Hydrogen sulfide => Succinate + L-Homocysteine. O-Succinyl-L-homoserine + Hydrogen sulfide <=> L-Homocysteine + Succinate (R01288, EC 2.5.1.48). Catalysed by cystathionine gamma-synthase: metB (RA178_02890).
- Thiosulfate => Sulfite. Thiosulfate + Cyanide ion <=> Sulfite + Thiocyanate (R01931, EC 2.8.1.1). Catalysed by thiosulfate/3-mercaptopyruvate sulfurtransferase: RA178_16515; thiosulfate sulfurtransferase: glpE (RA178_21890).
- Thiosulfate <=> Hydrogen sulfide + Sulfite. Thiosulfate + Menaquinol <=> Sulfite + Hydrogen sulfide + Menaquinone (R10149, EC 1.8.5.5). Catalysed by thiosulfate reductase / polysulfide reductase chain A: phsA (RA178_02865).
- Tetrathionate => Thiosulfate. Tetrathionate + 2 e- <=> 2 Thiosulfate (R10150). Catalysed by tetrathionate reductase subunit A: RA178_18850; tetrathionate reductase subunit B: RA178_18840; tetrathionate reductase subunit C: nrfD (RA178_18845).
- Acrylic acid <=> Propanoate (R13556, EC 1.3.-.-). Catalysed by acrylate reductase flavoprotein subunit: RA178_09780; acrylate reductase cytochrome subunit: RA178_09775.
- L-Homoserine => O-Succinyl-L-homoserine. Succinyl-CoA + L-Homoserine <=> CoA + O-Succinyl-L-homoserine (R01777, EC 2.3.1.46). Catalysed by homoserine O-succinyltransferase/O-acetyltransferase: metA (RA178_14925).

[Other genes on the map]
- cysP (RA178_16995): thiosulfate ABC transporter substrate-binding protein CysP [K02048]
- cysT (RA178_17000): sulfate/thiosulfate ABC transporter permease CysT [K02046]
- cysW (RA178_17005): sulfate ABC transporter permease subunit CysW [K02047]
- RA178_17010: TOBE-like domain-containing protein [K02045; EC 7.3.2.3]

[Modules complete in this genome]
- Cysteine biosynthesis, serine => cysteine (M00021)
- Assimilatory sulfate reduction, sulfate => H2S (M00176)
